Clusters of the STRING functional association network
Organism: Pseudomonas jinjuensis

Mixed, incl. Thioredoxin-like superfamily, and Cytochrome complex assembly: SDN12220.1 (Hypothetical protein); SDN19109.1 (Predicted dithiol-disulfide isomerase, DsbA family); SDN19768.1 (Cytochrome c-type biogenesis protein CcmF); SDN33821.1 (Transcriptional regulator, Spx/MgsR family); SDN35830.1 (1-Cys peroxiredoxin); SDN28314.1 (Uncharacterized membrane protein); SDN28340.1 (NAD(P)H dehydrogenase (quinone)); SDN28375.1 (Arsenate reductase); SDN28413.1 (Membrane protein); SDN28452.1 (Thiol-disulfide isomerase or thioredoxin); dsbB (Disulfide bond formation protein DsbB); SDN50065.1 (Thiol:disulfide interchange protein DsbA); SDN50869.1 (Alkyl hydroperoxide reductase subunit F); SDN50910.1 (Peroxiredoxin (alkyl hydroperoxide reductase subunit C)); SDN45694.1 (Thioredoxin); tpx (Thiol peroxidase, atypical 2-Cys peroxiredoxin); katG (Catalase-peroxidase); msrB (Peptide-methionine (R)-S-oxide reductase); SDN92006.1 (Hypothetical protein); SDN92039.1 (Protein of unknown function); SDN92070.1 (Uncharacterized conserved protein YjiS, DUF1127 family); SDN92131.1 (DNA-binding transcriptional regulator, MarR family); SDN92161.1 (Peroxiredoxin, Ohr subfamily); SDN93291.1 (Peroxiredoxin (alkyl hydroperoxide reductase subunit C)); SDO00392.1 (Thioredoxin); fur (Fur family transcriptional regulator, ferric uptake regulator); SDO15073.1 (Thioredoxin reductase (NADPH)); SDO15236.1 (Glutathione peroxidase); SDO24304.1 (Hypothetical protein); SDO24330.1 (Cytochrome c-type biogenesis protein CcmH); SDO24358.1 (Cytochrome c-type biogenesis protein CcmH); SDO24389.1 (Cytochrome c biogenesis protein CcmG, thiol:disulfide interchange prot); SDO24420.1 (Cytochrome c-type biogenesis protein CcmF); ccmE (Cytochrome c-type biogenesis protein CcmE); SDO24476.1 (Heme exporter protein D); ccmC (Heme exporter protein C); SDO24525.1 (Heme exporter protein B); ccmA (Heme exporter protein A); SDO24623.1 (Flagellar biosynthesis protein); SDO24652.1 (Hypothetical protein); SDO43738.1 (Thioredoxin reductase (NADPH)); SDO54573.1 (Hypothetical protein); SDO65423.1 (Glutathione peroxidase); SDO69333.1 (Predicted dithiol-disulfide isomerase, DsbA family); SDO65456.1 (DNA-binding transcriptional regulator, MarR family); msrA (Peptide-methionine (S)-S-oxide reductase); SDO66866.1 (Cytochrome c biogenesis protein CcdA); SDO66902.1 (Peptide-methionine (R)-S-oxide reductase); SDO77184.1 (Hypothetical protein); SDO77214.1 (Histidine triad (HIT) family protein); SDO73372.1 (Glutathione peroxidase); dsbD (Thiol:disulfide interchange protein DsbD); msrA-2 (Peptide-methionine (S)-S-oxide reductase); SDP20017.1 (Thiol:disulfide interchange protein DsbC); SDP26912.1 (Protein-tyrosine phosphatase); SDP26961.1 (Hypothetical protein); SDP27096.1 (Hypothetical protein)
Mixed, incl. Thioredoxin-like superfamily, and Cytochrome complex assembly: SDN12220.1 (Hypothetical protein); SDN19109.1 (Predicted dithiol-disulfide isomerase, DsbA family); SDN19768.1 (Cytochrome c-type biogenesis protein CcmF); SDN33821.1 (Transcriptional regulator, Spx/MgsR family); SDN35830.1 (1-Cys peroxiredoxin); SDN28314.1 (Uncharacterized membrane protein); SDN28340.1 (NAD(P)H dehydrogenase (quinone)); SDN28375.1 (Arsenate reductase); SDN28413.1 (Membrane protein); SDN28452.1 (Thiol-disulfide isomerase or thioredoxin); dsbB (Disulfide bond formation protein DsbB); SDN50065.1 (Thiol:disulfide interchange protein DsbA); SDN50869.1 (Alkyl hydroperoxide reductase subunit F); SDN50910.1 (Peroxiredoxin (alkyl hydroperoxide reductase subunit C)); SDN45694.1 (Thioredoxin); tpx (Thiol peroxidase, atypical 2-Cys peroxiredoxin); katG (Catalase-peroxidase); msrB (Peptide-methionine (R)-S-oxide reductase); SDN92006.1 (Hypothetical protein); SDN92039.1 (Protein of unknown function); SDN92070.1 (Uncharacterized conserved protein YjiS, DUF1127 family); SDN92131.1 (DNA-binding transcriptional regulator, MarR family); SDN92161.1 (Peroxiredoxin, Ohr subfamily); SDN93291.1 (Peroxiredoxin (alkyl hydroperoxide reductase subunit C)); SDO00392.1 (Thioredoxin); fur (Fur family transcriptional regulator, ferric uptake regulator); SDO15073.1 (Thioredoxin reductase (NADPH)); SDO15236.1 (Glutathione peroxidase); SDO24304.1 (Hypothetical protein); SDO24330.1 (Cytochrome c-type biogenesis protein CcmH); SDO24358.1 (Cytochrome c-type biogenesis protein CcmH); SDO24389.1 (Cytochrome c biogenesis protein CcmG, thiol:disulfide interchange prot); SDO24420.1 (Cytochrome c-type biogenesis protein CcmF); ccmE (Cytochrome c-type biogenesis protein CcmE); SDO24476.1 (Heme exporter protein D); ccmC (Heme exporter protein C); SDO24525.1 (Heme exporter protein B); ccmA (Heme exporter protein A); SDO24623.1 (Flagellar biosynthesis protein); SDO24652.1 (Hypothetical protein); SDO43738.1 (Thioredoxin reductase (NADPH)); SDO54573.1 (Hypothetical protein); SDO65423.1 (Glutathione peroxidase); SDO69333.1 (Predicted dithiol-disulfide isomerase, DsbA family); SDO65456.1 (DNA-binding transcriptional regulator, MarR family); msrA (Peptide-methionine (S)-S-oxide reductase); SDO66866.1 (Cytochrome c biogenesis protein CcdA); SDO66902.1 (Peptide-methionine (R)-S-oxide reductase); SDO73372.1 (Glutathione peroxidase); dsbD (Thiol:disulfide interchange protein DsbD); msrA-2 (Peptide-methionine (S)-S-oxide reductase); SDP20017.1 (Thiol:disulfide interchange protein DsbC)
Mixed, incl. Thioredoxin domain, and Cytochrome complex assembly: SDN12220.1 (Hypothetical protein); SDN19768.1 (Cytochrome c-type biogenesis protein CcmF); SDN35830.1 (1-Cys peroxiredoxin); SDN28452.1 (Thiol-disulfide isomerase or thioredoxin); SDN50869.1 (Alkyl hydroperoxide reductase subunit F); SDN50910.1 (Peroxiredoxin (alkyl hydroperoxide reductase subunit C)); SDN45694.1 (Thioredoxin); tpx (Thiol peroxidase, atypical 2-Cys peroxiredoxin); katG (Catalase-peroxidase); msrB (Peptide-methionine (R)-S-oxide reductase); SDN92006.1 (Hypothetical protein); SDN92039.1 (Protein of unknown function); SDN92070.1 (Uncharacterized conserved protein YjiS, DUF1127 family); SDN92131.1 (DNA-binding transcriptional regulator, MarR family); SDN92161.1 (Peroxiredoxin, Ohr subfamily); SDN93291.1 (Peroxiredoxin (alkyl hydroperoxide reductase subunit C)); SDO00392.1 (Thioredoxin); fur (Fur family transcriptional regulator, ferric uptake regulator); SDO15073.1 (Thioredoxin reductase (NADPH)); SDO15236.1 (Glutathione peroxidase); SDO24304.1 (Hypothetical protein); SDO24330.1 (Cytochrome c-type biogenesis protein CcmH); SDO24358.1 (Cytochrome c-type biogenesis protein CcmH); SDO24389.1 (Cytochrome c biogenesis protein CcmG, thiol:disulfide interchange prot); SDO24420.1 (Cytochrome c-type biogenesis protein CcmF); ccmE (Cytochrome c-type biogenesis protein CcmE); SDO24476.1 (Heme exporter protein D); ccmC (Heme exporter protein C); SDO24525.1 (Heme exporter protein B); ccmA (Heme exporter protein A); SDO24623.1 (Flagellar biosynthesis protein); SDO24652.1 (Hypothetical protein); SDO43738.1 (Thioredoxin reductase (NADPH)); SDO54573.1 (Hypothetical protein); SDO65423.1 (Glutathione peroxidase); SDO65456.1 (DNA-binding transcriptional regulator, MarR family); msrA (Peptide-methionine (S)-S-oxide reductase); SDO66866.1 (Cytochrome c biogenesis protein CcdA); SDO66902.1 (Peptide-methionine (R)-S-oxide reductase); SDO73372.1 (Glutathione peroxidase); dsbD (Thiol:disulfide interchange protein DsbD); msrA-2 (Peptide-methionine (S)-S-oxide reductase)
Cytochrome complex assembly, and Oxidoreductase activity, acting on a sulfur group of donors: SDN12220.1 (Hypothetical protein); SDN19768.1 (Cytochrome c-type biogenesis protein CcmF); SDN35830.1 (1-Cys peroxiredoxin); SDN28452.1 (Thiol-disulfide isomerase or thioredoxin); SDN50869.1 (Alkyl hydroperoxide reductase subunit F); SDN50910.1 (Peroxiredoxin (alkyl hydroperoxide reductase subunit C)); SDN45694.1 (Thioredoxin); tpx (Thiol peroxidase, atypical 2-Cys peroxiredoxin); katG (Catalase-peroxidase); msrB (Peptide-methionine (R)-S-oxide reductase); SDN93291.1 (Peroxiredoxin (alkyl hydroperoxide reductase subunit C)); SDO00392.1 (Thioredoxin); fur (Fur family transcriptional regulator, ferric uptake regulator); SDO15073.1 (Thioredoxin reductase (NADPH)); SDO15236.1 (Glutathione peroxidase); SDO24304.1 (Hypothetical protein); SDO24330.1 (Cytochrome c-type biogenesis protein CcmH); SDO24358.1 (Cytochrome c-type biogenesis protein CcmH); SDO24389.1 (Cytochrome c biogenesis protein CcmG, thiol:disulfide interchange prot); SDO24420.1 (Cytochrome c-type biogenesis protein CcmF); ccmE (Cytochrome c-type biogenesis protein CcmE); SDO24476.1 (Heme exporter protein D); ccmC (Heme exporter protein C); SDO24525.1 (Heme exporter protein B); ccmA (Heme exporter protein A); SDO24623.1 (Flagellar biosynthesis protein); SDO24652.1 (Hypothetical protein); SDO43738.1 (Thioredoxin reductase (NADPH)); SDO54573.1 (Hypothetical protein); msrA (Peptide-methionine (S)-S-oxide reductase); SDO66866.1 (Cytochrome c biogenesis protein CcdA); SDO66902.1 (Peptide-methionine (R)-S-oxide reductase); SDO73372.1 (Glutathione peroxidase); dsbD (Thiol:disulfide interchange protein DsbD); msrA-2 (Peptide-methionine (S)-S-oxide reductase)
Oxidoreductase activity, acting on a sulfur group of donors, and Glutathione peroxidase active site: SDN12220.1 (Hypothetical protein); SDN35830.1 (1-Cys peroxiredoxin); SDN28452.1 (Thiol-disulfide isomerase or thioredoxin); SDN50869.1 (Alkyl hydroperoxide reductase subunit F); SDN50910.1 (Peroxiredoxin (alkyl hydroperoxide reductase subunit C)); SDN45694.1 (Thioredoxin); msrB (Peptide-methionine (R)-S-oxide reductase); SDN93291.1 (Peroxiredoxin (alkyl hydroperoxide reductase subunit C)); SDO00392.1 (Thioredoxin); SDO15073.1 (Thioredoxin reductase (NADPH)); SDO15236.1 (Glutathione peroxidase); SDO43738.1 (Thioredoxin reductase (NADPH)); SDO54573.1 (Hypothetical protein); msrA (Peptide-methionine (S)-S-oxide reductase); SDO66866.1 (Cytochrome c biogenesis protein CcdA); SDO66902.1 (Peptide-methionine (R)-S-oxide reductase); SDO73372.1 (Glutathione peroxidase); dsbD (Thiol:disulfide interchange protein DsbD); msrA-2 (Peptide-methionine (S)-S-oxide reductase)
Cell redox homeostasis, and Glutathione peroxidase active site: SDN12220.1 (Hypothetical protein); SDN35830.1 (1-Cys peroxiredoxin); SDN50869.1 (Alkyl hydroperoxide reductase subunit F); SDN50910.1 (Peroxiredoxin (alkyl hydroperoxide reductase subunit C)); SDN45694.1 (Thioredoxin); SDN93291.1 (Peroxiredoxin (alkyl hydroperoxide reductase subunit C)); SDO00392.1 (Thioredoxin); SDO15073.1 (Thioredoxin reductase (NADPH)); SDO15236.1 (Glutathione peroxidase); SDO43738.1 (Thioredoxin reductase (NADPH)); SDO54573.1 (Hypothetical protein); SDO73372.1 (Glutathione peroxidase)
Pyridine nucleotide-disulphide oxidoreductase, class-II, active site, and Thioredoxin: SDN50869.1 (Alkyl hydroperoxide reductase subunit F); SDN50910.1 (Peroxiredoxin (alkyl hydroperoxide reductase subunit C)); SDN45694.1 (Thioredoxin); SDO00392.1 (Thioredoxin); SDO15073.1 (Thioredoxin reductase (NADPH)); SDO43738.1 (Thioredoxin reductase (NADPH))
Glutathione peroxidase active site, and Peroxiredoxin, C-terminal: SDN12220.1 (Hypothetical protein); SDN35830.1 (1-Cys peroxiredoxin); SDN93291.1 (Peroxiredoxin (alkyl hydroperoxide reductase subunit C)); SDO15236.1 (Glutathione peroxidase); SDO54573.1 (Hypothetical protein); SDO73372.1 (Glutathione peroxidase)
Oxidoreductase activity, acting on a sulfur group of donors, disulfide as acceptor, and Cytochrome C biogenesis protein, transmembrane domain: SDN28452.1 (Thiol-disulfide isomerase or thioredoxin); msrB (Peptide-methionine (R)-S-oxide reductase); msrA (Peptide-methionine (S)-S-oxide reductase); SDO66866.1 (Cytochrome c biogenesis protein CcdA); SDO66902.1 (Peptide-methionine (R)-S-oxide reductase); dsbD (Thiol:disulfide interchange protein DsbD); msrA-2 (Peptide-methionine (S)-S-oxide reductase)
Cytochrome complex assembly: SDN19768.1 (Cytochrome c-type biogenesis protein CcmF); SDO24330.1 (Cytochrome c-type biogenesis protein CcmH); SDO24358.1 (Cytochrome c-type biogenesis protein CcmH); SDO24389.1 (Cytochrome c biogenesis protein CcmG, thiol:disulfide interchange prot); SDO24420.1 (Cytochrome c-type biogenesis protein CcmF); ccmE (Cytochrome c-type biogenesis protein CcmE); SDO24476.1 (Heme exporter protein D); ccmC (Heme exporter protein C); SDO24525.1 (Heme exporter protein B); ccmA (Heme exporter protein A)
Cytochrome c-type biogenesis: ccmE (Cytochrome c-type biogenesis protein CcmE); SDO24476.1 (Heme exporter protein D); ccmC (Heme exporter protein C); SDO24525.1 (Heme exporter protein B); ccmA (Heme exporter protein A)
Mixed, incl. Regulation of cellular response to oxidative stress, and Interstrand cross-link repair: SDN92006.1 (Hypothetical protein); SDN92039.1 (Protein of unknown function); SDN92070.1 (Uncharacterized conserved protein YjiS, DUF1127 family); SDN92131.1 (DNA-binding transcriptional regulator, MarR family); SDN92161.1 (Peroxiredoxin, Ohr subfamily); SDO65423.1 (Glutathione peroxidase); SDO65456.1 (DNA-binding transcriptional regulator, MarR family)
DSBA-like thioredoxin domain, and ArsC family: SDN19109.1 (Predicted dithiol-disulfide isomerase, DsbA family); SDN33821.1 (Transcriptional regulator, Spx/MgsR family); SDN28375.1 (Arsenate reductase); dsbB (Disulfide bond formation protein DsbB); SDN50065.1 (Thiol:disulfide interchange protein DsbA); SDO69333.1 (Predicted dithiol-disulfide isomerase, DsbA family); SDP20017.1 (Thiol:disulfide interchange protein DsbC)
Mixed, incl. Blockage of phagosome acidification, and HIT domain: SDO77184.1 (Hypothetical protein); SDO77214.1 (Histidine triad (HIT) family protein); SDP26912.1 (Protein-tyrosine phosphatase); SDP26961.1 (Hypothetical protein); SDP27096.1 (Hypothetical protein)
Mixed, incl. Ubiquinone metabolic process, and Biotin metabolic process: ubiG (3-demethylubiquinone-9 3-methyltransferase); SDN30130.1 (Cyclopropane-fatty-acyl-phospholipid synthase); SDN30165.1 (Nitronate monooxygenase); SDN30234.1 (Hypothetical protein); SDN31688.1 (Calcineurin-like phosphoesterase); SDN31720.1 (GlpG protein); SDN36376.1 (Methyltransferase domain-containing protein); SDN48912.1 (Cyclopropane-fatty-acyl-phospholipid synthase); SDN45020.1 (2-octaprenylphenol hydroxylase); SDN45084.1 (2-octaprenyl-6-methoxyphenol hydroxylase); ubiD (3-octaprenyl-4hydroxybenzoate decarboxylase); SDN68378.1 (Hypothetical protein); SDN68406.1 (Methyltransferase domain-containing protein); SDN68432.1 (DNA-binding regulatory protein, YebC/PmpR family); SDN68851.1 (Ubiquinone biosynthesis hydroxylase, UbiH/UbiF/VisC/COQ6 family); SDN62047.1 (2-iminobutanoate/2-iminopropanoate deaminase); tpm (Thiopurine S-methyltransferase); cmoA (tRNA (cmo5U34)-methyltransferase); cmoB (tRNA (mo5U34)-methyltransferase); cmoM (S-adenosylmethionine-dependent methyltransferase); SDO25247.1 (Methyltransferase domain-containing protein); bioB (Biotin synthase); bioF (8-amino-7-oxononanoate synthase); SDO34319.1 (Pimeloyl-[acyl-carrier protein] methyl ester esterase); bioC (malonyl-CoA O-methyltransferase); bioD (Dethiobiotin synthetase); coq7 (Ubiquinone biosynthesis monooxygenase Coq7); bioA (Adenosylmethionine-8-amino-7-oxononanoate aminotransferase); SDO32558.1 (RNA methyltransferase, RsmE family); tatC (Sec-independent protein translocase protein TatC); tatB (Sec-independent protein translocase protein TatB); tatA (Sec-independent protein translocase protein TatA); ubiB (2-octaprenylphenol hydroxylase); SDO32784.1 (Ubiquinone biosynthesis protein UbiJ); ubiE (Demethylmenaquinone methyltransferase); SDO60017.1 (Regulatory protein, luxR family); SDO60049.1 (Adenosylmethionine-8-amino-7-oxononanoate aminotransferase); tatA-2 (Twin arginine-targeting protein translocase, TatA/E family); SDO83401.1 (Methyltransferase domain-containing protein); ubiX (4-hydroxy-3-polyprenylbenzoate decarboxylase); SDP06719.1 (ArsR family transcriptional regulator); ubiA (4-hydroxybenzoate polyprenyltransferase); ubiC (Chorismate lyase); SDP14174.1 (acyl-CoA thioester hydrolase)
Mixed, incl. Ubiquinone metabolic process, and Biotin metabolic process: ubiG (3-demethylubiquinone-9 3-methyltransferase); SDN31688.1 (Calcineurin-like phosphoesterase); SDN31720.1 (GlpG protein); SDN36376.1 (Methyltransferase domain-containing protein); SDN48912.1 (Cyclopropane-fatty-acyl-phospholipid synthase); SDN45020.1 (2-octaprenylphenol hydroxylase); SDN45084.1 (2-octaprenyl-6-methoxyphenol hydroxylase); ubiD (3-octaprenyl-4hydroxybenzoate decarboxylase); SDN68851.1 (Ubiquinone biosynthesis hydroxylase, UbiH/UbiF/VisC/COQ6 family); SDN62047.1 (2-iminobutanoate/2-iminopropanoate deaminase); tpm (Thiopurine S-methyltransferase); cmoA (tRNA (cmo5U34)-methyltransferase); cmoB (tRNA (mo5U34)-methyltransferase); cmoM (S-adenosylmethionine-dependent methyltransferase); SDO25247.1 (Methyltransferase domain-containing protein); bioB (Biotin synthase); bioF (8-amino-7-oxononanoate synthase); SDO34319.1 (Pimeloyl-[acyl-carrier protein] methyl ester esterase); bioC (malonyl-CoA O-methyltransferase); bioD (Dethiobiotin synthetase); coq7 (Ubiquinone biosynthesis monooxygenase Coq7); bioA (Adenosylmethionine-8-amino-7-oxononanoate aminotransferase); SDO32558.1 (RNA methyltransferase, RsmE family); tatC (Sec-independent protein translocase protein TatC); tatB (Sec-independent protein translocase protein TatB); tatA (Sec-independent protein translocase protein TatA); ubiB (2-octaprenylphenol hydroxylase); SDO32784.1 (Ubiquinone biosynthesis protein UbiJ); ubiE (Demethylmenaquinone methyltransferase); SDO60017.1 (Regulatory protein, luxR family); SDO60049.1 (Adenosylmethionine-8-amino-7-oxononanoate aminotransferase); tatA-2 (Twin arginine-targeting protein translocase, TatA/E family); SDO83401.1 (Methyltransferase domain-containing protein); ubiX (4-hydroxy-3-polyprenylbenzoate decarboxylase); SDP06719.1 (ArsR family transcriptional regulator); ubiA (4-hydroxybenzoate polyprenyltransferase); ubiC (Chorismate lyase); SDP14174.1 (acyl-CoA thioester hydrolase)
Mixed, incl. Nitric oxide metabolic process, and Aromatic-ring-hydroxylating dioxygenase, 2Fe-2S-binding site: SDN83134.1 (Rieske [2Fe-2S] domain-containing protein); SDN83157.1 (Acyl-CoA dehydrogenase); SDN83181.1 (Acyl-CoA dehydrogenase); SDN83209.1 (Acyl-CoA synthetase (AMP-forming)/AMP-acid ligase II); SDN83232.1 (Vanillate O-demethylase ferredoxin subunit)
Mixed, incl. Biotin metabolic process, and Ubiquinone biosynthesis complex: ubiG (3-demethylubiquinone-9 3-methyltransferase); SDN31688.1 (Calcineurin-like phosphoesterase); SDN36376.1 (Methyltransferase domain-containing protein); SDN48912.1 (Cyclopropane-fatty-acyl-phospholipid synthase); SDN45020.1 (2-octaprenylphenol hydroxylase); SDN45084.1 (2-octaprenyl-6-methoxyphenol hydroxylase); ubiD (3-octaprenyl-4hydroxybenzoate decarboxylase); SDN68851.1 (Ubiquinone biosynthesis hydroxylase, UbiH/UbiF/VisC/COQ6 family); tpm (Thiopurine S-methyltransferase); cmoA (tRNA (cmo5U34)-methyltransferase); cmoB (tRNA (mo5U34)-methyltransferase); cmoM (S-adenosylmethionine-dependent methyltransferase); SDO25247.1 (Methyltransferase domain-containing protein); bioB (Biotin synthase); bioF (8-amino-7-oxononanoate synthase); SDO34319.1 (Pimeloyl-[acyl-carrier protein] methyl ester esterase); bioC (malonyl-CoA O-methyltransferase); bioD (Dethiobiotin synthetase); coq7 (Ubiquinone biosynthesis monooxygenase Coq7); bioA (Adenosylmethionine-8-amino-7-oxononanoate aminotransferase); SDO60017.1 (Regulatory protein, luxR family); SDO60049.1 (Adenosylmethionine-8-amino-7-oxononanoate aminotransferase); SDO83401.1 (Methyltransferase domain-containing protein); ubiX (4-hydroxy-3-polyprenylbenzoate decarboxylase); SDP06719.1 (ArsR family transcriptional regulator)
Mixed, incl. Ubiquinone biosynthesis complex, and Ubiquinone biosynthesis: ubiG (3-demethylubiquinone-9 3-methyltransferase); SDN31688.1 (Calcineurin-like phosphoesterase); SDN36376.1 (Methyltransferase domain-containing protein); SDN48912.1 (Cyclopropane-fatty-acyl-phospholipid synthase); SDN45020.1 (2-octaprenylphenol hydroxylase); SDN45084.1 (2-octaprenyl-6-methoxyphenol hydroxylase); ubiD (3-octaprenyl-4hydroxybenzoate decarboxylase); SDN68851.1 (Ubiquinone biosynthesis hydroxylase, UbiH/UbiF/VisC/COQ6 family); tpm (Thiopurine S-methyltransferase); cmoA (tRNA (cmo5U34)-methyltransferase); cmoB (tRNA (mo5U34)-methyltransferase); cmoM (S-adenosylmethionine-dependent methyltransferase); SDO25247.1 (Methyltransferase domain-containing protein); coq7 (Ubiquinone biosynthesis monooxygenase Coq7); SDO83401.1 (Methyltransferase domain-containing protein); ubiX (4-hydroxy-3-polyprenylbenzoate decarboxylase); SDP06719.1 (ArsR family transcriptional regulator)
Mixed, incl. Methyltransferase domain 25, and Ubiquinone biosynthesis hydroxylase UbiH/COQ6: ubiG (3-demethylubiquinone-9 3-methyltransferase); SDN31688.1 (Calcineurin-like phosphoesterase); SDN36376.1 (Methyltransferase domain-containing protein); SDN45020.1 (2-octaprenylphenol hydroxylase); SDN45084.1 (2-octaprenyl-6-methoxyphenol hydroxylase); tpm (Thiopurine S-methyltransferase); cmoA (tRNA (cmo5U34)-methyltransferase); cmoB (tRNA (mo5U34)-methyltransferase); cmoM (S-adenosylmethionine-dependent methyltransferase); SDO25247.1 (Methyltransferase domain-containing protein); coq7 (Ubiquinone biosynthesis monooxygenase Coq7); SDP06719.1 (ArsR family transcriptional regulator)
Ubiquinone biosynthesis hydroxylase UbiH/COQ6, and Ubiquinone biosynthesis: ubiG (3-demethylubiquinone-9 3-methyltransferase); SDN45020.1 (2-octaprenylphenol hydroxylase); SDN45084.1 (2-octaprenyl-6-methoxyphenol hydroxylase); tpm (Thiopurine S-methyltransferase); coq7 (Ubiquinone biosynthesis monooxygenase Coq7); SDP06719.1 (ArsR family transcriptional regulator)
Biotin biosynthesis: bioB (Biotin synthase); bioF (8-amino-7-oxononanoate synthase); SDO34319.1 (Pimeloyl-[acyl-carrier protein] methyl ester esterase); bioC (malonyl-CoA O-methyltransferase); bioD (Dethiobiotin synthetase); bioA (Adenosylmethionine-8-amino-7-oxononanoate aminotransferase)
TAT protein transport complex, and Ubiquinone biosynthesis: SDO32558.1 (RNA methyltransferase, RsmE family); tatC (Sec-independent protein translocase protein TatC); tatB (Sec-independent protein translocase protein TatB); tatA (Sec-independent protein translocase protein TatA); ubiB (2-octaprenylphenol hydroxylase); SDO32784.1 (Ubiquinone biosynthesis protein UbiJ); ubiE (Demethylmenaquinone methyltransferase)
Mixed, incl. Iron-sulfur cluster assembly, and Transcription regulator Rrf2: nfuA (Fe/S biogenesis protein NfuA); SDN33703.1 (Cysteine desulfuration protein SufE); SDN33734.1 (Cysteine sulfinate desulfinase); SDN36236.1 (BolA protein); SDN50040.1 (Metal-dependent hydrolase, endonuclease/exonuclease/phosphatase family); SDN93365.1 (Monothiol glutaredoxin); SDN95392.1 (Toxin CptA); SDN95450.1 (Hypothetical protein); SDO02918.1 (Metal-dependent hydrolase, endonuclease/exonuclease/phosphatase family); SDO36810.1 (DnaJ like chaperone protein); erpA (Iron-sulfur cluster insertion apoprotein erpA); SDO69754.1 (Transcriptional regulator, BadM/Rrf2 family); SDO69787.1 (NADH dehydrogenase); SDO66288.1 (Methyltransferase domain-containing protein); SDO66322.1 (Small-conductance mechanosensitive channel); hemH (Ferrochelatase); cyaY (CyaY protein); SDP18651.1 (Acid stress-induced BolA-like protein IbaG/YrbA, predicted regulator o); SDP21078.1 (Putative negative regulator of RcsB-dependent stress response); hisS (histidyl-tRNA synthetase); SDP21180.1 (Cytoskeleton protein RodZ); SDP21200.1 (Type IV pilus assembly protein PilF); rlmN (23S rRNA (adenine2503-C2)-methyltransferase); SDP21324.1 (FeS assembly protein IscX); SDP21356.1 (Ferredoxin, 2Fe-2S); hscB (Molecular chaperone HscB); SDP21448.1 (Iron-binding apoprotein IscA); SDP21480.1 (FeS assembly scaffold apoprotein IscU); iscS (Cysteine desulfurase IscS); SDP21546.1 (Transcriptional regulator, BadM/Rrf2 family); SDP26347.1 (Selenocysteine lyase/Cysteine desulfurase)
Mixed, incl. Iron-sulfur cluster assembly, and BolA protein: nfuA (Fe/S biogenesis protein NfuA); SDN36236.1 (BolA protein); SDN93365.1 (Monothiol glutaredoxin); SDO36810.1 (DnaJ like chaperone protein); erpA (Iron-sulfur cluster insertion apoprotein erpA); hemH (Ferrochelatase); cyaY (CyaY protein); SDP18651.1 (Acid stress-induced BolA-like protein IbaG/YrbA, predicted regulator o); SDP21078.1 (Putative negative regulator of RcsB-dependent stress response); hisS (histidyl-tRNA synthetase); SDP21180.1 (Cytoskeleton protein RodZ); SDP21200.1 (Type IV pilus assembly protein PilF); rlmN (23S rRNA (adenine2503-C2)-methyltransferase); SDP21324.1 (FeS assembly protein IscX); SDP21356.1 (Ferredoxin, 2Fe-2S); hscB (Molecular chaperone HscB); SDP21448.1 (Iron-binding apoprotein IscA); SDP21480.1 (FeS assembly scaffold apoprotein IscU); iscS (Cysteine desulfurase IscS); SDP21546.1 (Transcriptional regulator, BadM/Rrf2 family)
